MapMan bin: RNA processing > RNA modification > tRNA maturation > A-to-I RNA editing
Species: Glycine max
Database: MapMan bin assignment (MapMan store resource 533)
Identifier: 16.2.4.10
Parent bin: RNA processing > RNA modification > tRNA maturation
Child terms with annotated genes: RNA processing > RNA modification > tRNA maturation > A-to-I RNA editing > tRNA adenosine deaminase (TAD1) (2); RNA processing > RNA modification > tRNA maturation > A-to-I RNA editing > TAD2-TAD3 tRNA adenosine deaminase complex (3)

RNA processing > RNA modification > tRNA maturation > A-to-I RNA editing > tRNA adenosine deaminase (TAD1) (2):
- glyma.03g013600
- LOC100789591 (tRNA-specific adenosine deaminase TAD1)

RNA processing > RNA modification > tRNA maturation > A-to-I RNA editing > TAD2-TAD3 tRNA adenosine deaminase complex (3):
LOC100306437 LOC100789556 LOC100817106
